One subsystem of Gut microbiome atlas model msp_2054, a genome-scale metabolic model of unclassified Ruminococcaceae (metagenomic species pangenome msp_2054): 3 reactions.
The model file names no subsystems; reactions are grouped by the subsystem or pathway that their identifiers have in BiGG, VMH, KEGG or MetaCyc, so a group may be only a fragment of its pathway.

1. glutathione hydralase (periplasmic), EC 2.3.2.2, 3.4.11.4
   H2O + GSH <-> L-Glutamate + Cys-Gly  (cytosol)

2. membrane alanyl aminopeptidase, EC 3.4.11.2, 3.4.11.1, 3.4.11.23, 3.4.13.3
   H2O + Cys-Gly <-> Glycine + L-Cysteine  (cytosol)

3. (5-Glutamyl)-peptide:amino-acid 5-glutamyltransferase, EC 2.3.2.2
   GSH + L-Amino acid <-> Cys-Gly + (5-L-Glutamyl)-L-amino acid  (cytosol)

Subsystem: Glutathione metabolism